Organism: Plasmodium falciparum

Inferred computationally, by protein orthology, from the curated human pathway; names of forms and residue numbers follow that pathway's proteins.

Steps (the source gives no order):

Step 1. 2-acyl LPS is acylated to PS by LPSAT
Inputs: 2-acyl LPS [endoplasmic reticulum membrane] + acyl-CoA [cytosol]
Outputs: CoA-SH [cytosol] + PS [endoplasmic reticulum membrane]
Catalyst: Homologues of LPCAT4 [endoplasmic reticulum membrane], 2-acylglycerol-3-phosphate O-acyltransferase activity (EC 2.3.1.52)
Where:
  2-acyl LPS = 2-acyl-sn-glycero-3-phosphoserine
  CoA-SH = coenzyme A(4-)
  PS = 3-sn-phosphatidyl-L-serine
  Homologues of LPCAT4 = any of LPCAT4 (PF3D7_0914200), LPCAT4 (PF3D7_1447700)
References, PMID: 18287005, 18772128, 18458083

Step 2. 1-acyl LPS is acylated to PS by LPSAT
Inputs: 1-acyl LPS [endoplasmic reticulum membrane] + acyl-CoA [cytosol]
Outputs: CoA-SH [cytosol] + PS [endoplasmic reticulum membrane]
Catalyst: Homologues of LPCAT4 [endoplasmic reticulum membrane], 1-acylglycerol-3-phosphate O-acyltransferase activity (EC 2.3.1.51)
Where:
  1-acyl LPS = 1-acyl-sn-glycero-3-phosphoserine
References, PMID: 18287005, 18772128, 18458083

Members (2): PF3D7_0914200, PF3D7_1447700

These steps make up the pathway: Acyl chain remodelling of PS
Reactome R-PFA-1482801; GO: phosphatidylserine acyl-chain remodeling (GO:0036150)

Part of: Glycerophospholipid biosynthesis

References, PMID: 18287005, 12359733, 20705608, 18458083